Phytic acid biosynthesis

Organism: Nicotiana attenuata
Source: Plant Reactome R-NAT-9640027; GO: myo-inositol hexakisphosphate biosynthetic process (GO:0010264)

Inferred computationally, by protein orthology, from the curated rice pathway; names of forms and residue numbers follow that pathway's proteins.

Parent pathway: Secondary metabolism
Contains the pathways:
- Phytic acid biosynthesis (lipid-independent)

Genes (sub-pathways included) (9): A4A49_17768, IMP3, INO1, INPS1, ITPK1_0, ITPK1_1, ITPK1_2, ITPK4, ITPK5